Bacterial secretion system - Lentilactobacillus kefiri
KEGG pathway lkf03070
Organism: Lentilactobacillus kefiri (Prokaryotes > Bacteria > Bacilli > Lentilactobacillus)
The steps and any description are KEGG's general ones. This genome's genes are matched to them by orthology.
Class: Environmental Information Processing > Membrane transport

[Genes]
DNL43_11460: preprotein translocase subunit SecE [K03073]
DNL43_11060: preprotein translocase subunit SecG [K03075]
DNL43_00975: preprotein translocase subunit SecY [K03076]
yajC (DNL43_09100): preprotein translocase subunit YajC [K03210]
DNL43_05025: membrane protein insertase YidC [K03217]
DNL43_10415: membrane protein insertase YidC [K03217]
DNL43_11240: preprotein translocase subunit SecA [K03070; EC 7.4.2.8]
DNL43_10090: signal recognition particle-docking protein FtsY [K03110]
DNL43_10080: signal recognition particle protein [K03106; EC 3.6.5.4]
